EMBL GEMs Desulfovibrio brasiliensis JCM 12178: Butanoate metabolism
Organism: Desulfovibrio brasiliensis JCM 12178
5 reactions and 4 genes.
The model file names no subsystems; reactions are grouped by the subsystem or pathway that their identifiers have in BiGG, VMH, KEGG or MetaCyc, so a group may be only a fragment of its pathway.

1. Acetoin dehydrogenase (ACTD), EC 1.1.1.303
   NAD+ + R Acetoin → H+ + NADH + Diacetyl  (cytosol)
   Genes: WP_083465772.1

2. Acetoin dehydrogenase (ACTDa)
   NADP+ + R Acetoin → H+ + NADPH + Diacetyl  (cytosol)
   Genes: WP_083465772.1

3. Butyrate kinase (BUTKr), EC 2.7.2.7
   ATP + Butyrate (n-C4:0) → ADP + Butanoyl phosphate  (cytosol)
   Genes: WP_054652457.1

4. Phosphate butyryltransferase (PBUTT), EC 2.3.1.19
   Butanoyl-CoA + Phosphate ⇌ CoA + Butanoyl phosphate  (cytosol)
   Genes: WP_083465969.1

5. HCO3 equilibration reaction (HCO3E), EC 4.2.1.1
   CO2 + H2O ⇌ H+ + Bicarbonate  (cytosol)
   Genes: WP_054648528.1 (can also be spontaneous)